L-histidine biosynthesis in Cladophialophora carrionii

Class: Amino-acid biosynthesis. Proteins placed by automatic annotation (unreviewed entries).

Sub-pathway: L-histidine from 5-phospho-alpha-D-ribose 1-diphosphate
Step 1 of 9: ATP phosphoribosyltransferase (EC 2.4.2.17). Genes: HIS1 (CLCR_02048, A0A1C1CE75)
  1-(5-phospho-beta-D-ribosyl)-ATP + diphosphate = 5-phospho-alpha-D-ribose 1-diphosphate + ATP [RHEA:18473]
Step 3 of 9: phosphoribosyl-AMP cyclohydrolase (EC 3.5.4.19); phosphoribosyl-ATP diphosphatase (EC 3.6.1.31); histidinol dehydrogenase (EC 1.1.1.23). Genes: CLCR_06629 (A0A1C1CNM6)
  1-(5-phospho-beta-D-ribosyl)-5'-AMP + H2O = 1-(5-phospho-beta-D-ribosyl)-5-[(5-phospho-beta-D-ribosylamino)methylideneamino]imidazole-4-carboxamide [RHEA:20049]
  1-(5-phospho-beta-D-ribosyl)-ATP + H2O = 1-(5-phospho-beta-D-ribosyl)-5'-AMP + diphosphate + H(+) [RHEA:22828]
  L-histidinol + 2 NAD(+) + H2O = L-histidine + 2 NADH + 3 H(+) [RHEA:20641]
Step 5 of 9: imidazole glycerol-phosphate synthase (EC 4.3.2.10); glutaminase (EC 3.5.1.2). Genes: hisHF (CLCR_09766, A0A1C1CYY4)
  5-[(5-phospho-1-deoxy-D-ribulos-1-ylimino)methylamino]-1-(5-phospho-beta-D-ribosyl)imidazole-4-carboxamide + L-glutamine = D-erythro-1-(imidazol-4-yl)glycerol 3-phosphate + 5-amino-1-(5-phospho-beta-D-ribosyl)imidazole-4-carboxamide + L-glutamate + H(+) [RHEA:24793]
  L-glutamine + H2O = L-glutamate + NH4(+) [RHEA:15889]
Step 6 of 9: imidazoleglycerol-phosphate dehydratase (EC 4.2.1.19). Genes: HIS3 (CLCR_03162, A0A1C1D233)
  D-erythro-1-(imidazol-4-yl)glycerol 3-phosphate = 3-(imidazol-4-yl)-2-oxopropyl phosphate + H2O [RHEA:11040]
Step 8 of 9: histidinol-phosphatase (EC 3.1.3.15). Genes: CLCR_08882 (A0A1C1CRI9)
  L-histidinol phosphate + H2O = L-histidinol + phosphate [RHEA:14465]
